MapMan bin: RNA processing > pre-mRNA splicing > U2-type-intron-specific major spliceosome > U2 small nuclear ribonucleoprotein particle (snRNP) > splicing factor 3A complex > component SF3A1
Species: Musa acuminata
Database: MapMan bin assignment (PLAZA 5.0)
Identifier: 16.2.1.2.3.1
Parent bin: RNA processing > pre-mRNA splicing > U2-type-intron-specific major spliceosome > U2 small nuclear ribonucleoprotein particle (snRNP) > splicing factor 3A complex

Genes assigned to this bin (2):
- Ma03_g03780
- Ma09_g12260
